Reactions with no subsystem in Photobacterium phosphoreum (part 4 of 4)
Subsystem of Photobacterium_phosphoreum_S49_bc44__testmultiplegenomes.RAST.fbamodel (TheMEMOLab/SalmonMicrobialGenomeAtlas_SMGA), a genome-scale metabolic model of Photobacterium phosphoreum. It holds 324 reactions and 306 genes.

238. fatty-acid-CoA thioesterase (tetradecenoate)
   H2O + Tetradecenoyl-CoA → CoA + 2 H+ + tetradecenoate  (cytosol_0)
   Genes: Photobacterium_phosphoreum_S49_bc44__testmultiplegenomes.RAST.CDS.995

239. 3-hydroxyacyl-[acyl-carrier-protein] dehydratase (n-C16:1), EC 4.2.1.61
   (R)-3-hydroxy-cis-palm-9-eoyl-[acyl-carrier protein] ⇌ H2O + trans-3-cis-9-palmitoleoyl-[acyl-carrier protein]  (cytosol_0)
   Genes: Photobacterium_phosphoreum_S49_bc44__testmultiplegenomes.RAST.CDS.244

240. polyphosphate kinase, EC 2.7.4.1
   ATP + Phosphate ⇌ ADP + PPi  (cytosol_0)
   Genes: Photobacterium_phosphoreum_S49_bc44__testmultiplegenomes.RAST.CDS.1260

241. dTDP-6-deoxy-L-mannose:NADP+ 4-oxidoreductase, EC 1.1.1.133
   NADP + GDP-L-rhamnose ⇌ NADPH + H+ + GDP-4-oxo-L-rhamnose  (cytosol_0)
   Genes: Photobacterium_phosphoreum_S49_bc44__testmultiplegenomes.RAST.CDS.2823

242. aldehyde dehydrogenase (glyoxylate, NAD)
   H2O + NAD + Glyoxalate ⇌ NADH + 2 H+ + Oxalate  (cytosol_0)
   Genes: Photobacterium_phosphoreum_S49_bc44__testmultiplegenomes.RAST.CDS.3443

243. N-Acetyl-D-glucosamine(anhydrous)N-Acetylmuramyl-tripeptide amidase
   H2O + N-Acetyl-D-glucosamine(anhydrous)N-Acetylmuramyl-tripeptide ⇌ L-alanine-D-glutamate-meso-2,6-diaminoheptanedioate + N-Acetyl-D-glucosamine(anhydrous)N-Acetylmuramic acid  (cytosol_0)
   Genes: (Photobacterium_phosphoreum_S49_bc44__testmultiplegenomes.RAST.CDS.2352 or Photobacterium_phosphoreum_S49_bc44__testmultiplegenomes.RAST.CDS.2353) or Photobacterium_phosphoreum_S49_bc44__testmultiplegenomes.RAST.CDS.1656

244. anhydrous-N-Acetylmuramyl-tripeptide amidase
   H2O + 1,6-anhydrous-N-Acetylmuramyl-tripeptide ⇌ L-alanine-D-glutamate-meso-2,6-diaminoheptanedioate + 1,6-anhydrous-N-Acetylmuramate  (cytosol_0)
   Genes: (Photobacterium_phosphoreum_S49_bc44__testmultiplegenomes.RAST.CDS.2353 or Photobacterium_phosphoreum_S49_bc44__testmultiplegenomes.RAST.CDS.2352) or Photobacterium_phosphoreum_S49_bc44__testmultiplegenomes.RAST.CDS.1656

245. 1,6-anhydrous-N-Acetylmuramate kinase
   H2O + ATP + 1,6-anhydrous-N-Acetylmuramate → ADP + MurNAc 6-phosphate  (cytosol_0)
   Genes: Photobacterium_phosphoreum_S49_bc44__testmultiplegenomes.RAST.CDS.417

246. anhydrous-N-Acetylmuramyl-tetrapeptide amidase
   H2O + 1,6-anhydrous-N-Acetylmuramyl-tetrapeptide ⇌ L-alanine-D-glutamate-meso-2,6-diaminoheptanedioate-D-alanine + 1,6-anhydrous-N-Acetylmuramate  (cytosol_0)
   Genes: (Photobacterium_phosphoreum_S49_bc44__testmultiplegenomes.RAST.CDS.2352 or Photobacterium_phosphoreum_S49_bc44__testmultiplegenomes.RAST.CDS.2353) or Photobacterium_phosphoreum_S49_bc44__testmultiplegenomes.RAST.CDS.1656

247. UDP-N-acetylmuramate:L-alanyl-gamma-D-glutamyl-meso-diaminopimelate-D-alanine ligase
   ATP + UDP-MurNAc + L-alanine-D-glutamate-meso-2,6-diaminoheptanedioate-D-alanine → ADP + Phosphate + H+ + UDP-N-acetylmuramoyl-L-alanyl-D-gamma-glutamyl-meso-2,6-diaminopimelate-D-alanine  (cytosol_0)
   Genes: Photobacterium_phosphoreum_S49_bc44__testmultiplegenomes.RAST.CDS.1586

248. isohexadecanoyl-Diacylglycerol kinase, EC 2.7.1.107
   ATP + 1,2-Diisohexadecanoyl-sn-glycerol → ADP + 1,2-diisohexadecanoyl-sn-glycerol 3-phosphate  (cytosol_0)
   Genes: Photobacterium_phosphoreum_S49_bc44__testmultiplegenomes.RAST.CDS.4195

249. isohexadecanoyl-phosphatidate cytidylyltransferase, EC 2.7.7.41
   CTP + 1,2-diisohexadecanoyl-sn-glycerol 3-phosphate → PPi + H+ + CDP-1,2-diisohexadecanoylglycerol  (cytosol_0)
   Genes: Photobacterium_phosphoreum_S49_bc44__testmultiplegenomes.RAST.CDS.2590 or Photobacterium_phosphoreum_S49_bc44__testmultiplegenomes.RAST.CDS.2591

250. Lysophospholipase L2 (2-acylglycerophosphoglycerol, n-C14:1), EC 3.1.1.5
   H2O + 2-Acyl-sn-glycero-3-phosphoglycerol tetradec-7-enoyl → H+ + Glycerophosphoglycerol + tetradecenoate  (cytosol_0)
   Genes: Photobacterium_phosphoreum_S49_bc44__testmultiplegenomes.RAST.CDS.3793 or Photobacterium_phosphoreum_S49_bc44__testmultiplegenomes.RAST.CDS.2008

251. iron (III) dicitrate transport via ABC system
   H2O [cytosol_0] + ATP [cytosol_0] + 2 Citrate [extracellular_0] + fe3 [extracellular_0] → ADP [cytosol_0] + Phosphate [cytosol_0] + H+ [cytosol_0] + 2 Citrate [cytosol_0] + fe3 [cytosol_0]
   Genes: Photobacterium_phosphoreum_S49_bc44__testmultiplegenomes.RAST.CDS.3673

252. diacylglycerol kinase (n-C18:0), EC 2.7.1.107
   ATP + 1,2-Diacyl-sn-glycerol dioctadecanoyl → ADP + 1,2-dioctadecanoyl-sn-glycerol 3-phosphate  (cytosol_0)
   Genes: Photobacterium_phosphoreum_S49_bc44__testmultiplegenomes.RAST.CDS.4195

253. CDP-diacylglycerol synthetase (n-C18:0), EC 2.7.7.41
   CTP + 1,2-dioctadecanoyl-sn-glycerol 3-phosphate → PPi + H+ + CDP-1,2-dioctadecanoylglycerol  (cytosol_0)
   Genes: Photobacterium_phosphoreum_S49_bc44__testmultiplegenomes.RAST.CDS.2590 or Photobacterium_phosphoreum_S49_bc44__testmultiplegenomes.RAST.CDS.2591

254. Poly(glycerol-phosphate) alpha-glucosyltransferase, EC 2.4.1.52
   45 UDP-glucose + Prenol-45n teichoic acid ⇌ 45 UDP + Prenol-45n teichoic acid-glucose substituted  (cytosol_0)
   Genes: Photobacterium_phosphoreum_S49_bc44__testmultiplegenomes.RAST.CDS.2101 or Photobacterium_phosphoreum_S49_bc44__testmultiplegenomes.RAST.CDS.2100

255. 3-Phospho-D-glyceroyl phosphate phosphohydrolase, EC 3.6.1.7
   H2O + 1,3-Bisphospho-D-glycerate → Phosphate + H+ + 3-Phosphoglycerate  (cytosol_0)
   Genes: Photobacterium_phosphoreum_S49_bc44__testmultiplegenomes.RAST.CDS.3285 or Photobacterium_phosphoreum_S49_bc44__testmultiplegenomes.RAST.CDS.4363

256. 13-methyl-3-hydroxy-tetra-decanoyl-ACP hydro-lyase, EC 4.2.1.0
   13-methyl-3-hydroxy-tetra-decanoyl-ACP ⇌ H2O + 13-methyl-trans-tetra-dec-2-enoyl-ACP  (cytosol_0)
   Genes: Photobacterium_phosphoreum_S49_bc44__testmultiplegenomes.RAST.CDS.244

257. isoheptadecanoyl-Diacylglycerol kinase, EC 2.7.1.107
   ATP + 1,2-Diisoheptadecanoyl-sn-glycerol ⇌ ADP + 1,2-diisoheptadecanoyl-sn-glycerol 3-phosphate  (cytosol_0)
   Genes: Photobacterium_phosphoreum_S49_bc44__testmultiplegenomes.RAST.CDS.4195

258. isoheptadecanoyl-phosphatidate cytidylyltransferase, EC 2.7.7.41
   CTP + 1,2-diisoheptadecanoyl-sn-glycerol 3-phosphate → PPi + H+ + CDP-1,2-diisoheptadecanoylglycerol  (cytosol_0)
   Genes: Photobacterium_phosphoreum_S49_bc44__testmultiplegenomes.RAST.CDS.2591 or Photobacterium_phosphoreum_S49_bc44__testmultiplegenomes.RAST.CDS.2590

259. 3-hydroxyacyl-[acyl-carrier-protein] dehydratase (n-C18:0), EC 4.2.1.61
   R-3-Hydroxyoctadecanoyl-acyl-carrierprotein- ⇌ H2O + trans-octadec-2-enoyl-[acyl-carrier protein]  (cytosol_0)
   Genes: Photobacterium_phosphoreum_S49_bc44__testmultiplegenomes.RAST.CDS.2598

260. 10-methyl-3-hydroxy-dodecanoyl-ACP hydro-lyase, EC 4.2.1.0
   10-methyl-3-hydroxy-dodecanoyl-ACP ⇌ H2O + 10-methyl-trans-dodec-2-enoyl-ACP  (cytosol_0)
   Genes: Photobacterium_phosphoreum_S49_bc44__testmultiplegenomes.RAST.CDS.2598 or Photobacterium_phosphoreum_S49_bc44__testmultiplegenomes.RAST.CDS.244

261. 3-Oxooctodecanoyl-ACP:malonyl-[acyl-carrier-protein] C-acyltransferase (decarboxylating), EC 2.3.1.0
   hexadecanoyl-acp + Malonyl-acyl-carrierprotein- → CO2 + ACP + 3-Oxooctodecanoyl-ACP  (cytosol_0)
   Genes: Photobacterium_phosphoreum_S49_bc44__testmultiplegenomes.RAST.CDS.2849 or (Photobacterium_phosphoreum_S49_bc44__testmultiplegenomes.RAST.CDS.4610 or Photobacterium_phosphoreum_S49_bc44__testmultiplegenomes.RAST.CDS.3061) or Photobacterium_phosphoreum_S49_bc44__testmultiplegenomes.RAST.CDS.4055 or Photobacterium_phosphoreum_S49_bc44__testmultiplegenomes.RAST.CDS.4040

262. 3-Hydroxyoctodecanoyl-ACP:NADP+ oxidoreductase, EC 1.1.1.0
   NADPH + H+ + 3-Oxooctodecanoyl-ACP ⇌ NADP + 3-Hydroxyoctodecanoyl-ACP  (cytosol_0)
   Genes: Photobacterium_phosphoreum_S49_bc44__testmultiplegenomes.RAST.CDS.3059

263. trans-Octodec-2-enoyl-ACP hydro-lyase, EC 4.2.1.0
   3-Hydroxyoctodecanoyl-ACP ⇌ H2O + trans-Octodec-2-enoyl-ACP  (cytosol_0)
   Genes: Photobacterium_phosphoreum_S49_bc44__testmultiplegenomes.RAST.CDS.2598

264. isopentadecanoyl-lipoteichoic acid synthesis (n=24), linked, N-acetylglucosamine substituted, EC 2.7.8.-
   24 UDP-N-acetylglucosamine + Isopentadecanoyllipoteichoic acid (n=24), linked, unsubstituted ⇌ 24 UDP + Isopentadecanoyllipoteichoic acid (n=24), linked, N-acetyl-D-glucosamine  (cytosol_0)
   Genes: Photobacterium_phosphoreum_S49_bc44__testmultiplegenomes.RAST.CDS.1095

265. rxn04132
   H2O + 5-Hydroxyisourate → CO2 + H+ + (R)-Allantoin  (cytosol_0)
   Genes: unknown gene

266. nitric oxide, NAD(P)H2:oxygen oxidoreductase, EC 1.14.12.17
   NADH + 2 O2 + 2 NO → NAD + H+ + 2 Nitrate  (cytosol_0)
   Genes: Photobacterium_phosphoreum_S49_bc44__testmultiplegenomes.RAST.CDS.1643

267. anteisopentadecanoyl-Diacylglycerol kinase, EC 2.7.1.107
   ATP + 1,2-Dianteisopentadecanoyl-sn-glycerol ⇌ ADP + 1,2-dianteisopentadecanoyl-sn-glycerol 3-phosphate  (cytosol_0)
   Genes: Photobacterium_phosphoreum_S49_bc44__testmultiplegenomes.RAST.CDS.4195

268. anteisopentadecanoyl-phosphatidate cytidylyltransferase, EC 2.7.7.41
   CTP + 1,2-dianteisopentadecanoyl-sn-glycerol 3-phosphate → PPi + H+ + CDP-1,2-dianteisopentadecanoylglycerol  (cytosol_0)
   Genes: Photobacterium_phosphoreum_S49_bc44__testmultiplegenomes.RAST.CDS.2591 or Photobacterium_phosphoreum_S49_bc44__testmultiplegenomes.RAST.CDS.2590

269. 9-methyl-3-hydroxy-decanoyl-ACP hydro-lyase, EC 4.2.1.0
   9-methyl-3-hydroxy-decanoyl-ACP ⇌ H2O + 9-methyl-trans-dec-2-enoyl-ACP  (cytosol_0)
   Genes: Photobacterium_phosphoreum_S49_bc44__testmultiplegenomes.RAST.CDS.244

270. Lysophospholipase L2 (2-acylglycerophosphoethanolamine, n-C14:1), EC 3.1.1.5
   H2O + 2-Acyl-sn-glycero-3-phosphoethanolamine tetradec-7-enoyl → H+ + Glycerophosphoethanolamine + tetradecenoate  (cytosol_0)
   Genes: Photobacterium_phosphoreum_S49_bc44__testmultiplegenomes.RAST.CDS.2008 or Photobacterium_phosphoreum_S49_bc44__testmultiplegenomes.RAST.CDS.3793

271. FACOAL140(ISO), EC 6.2.1.3
   ATP + CoA + fa1 → PPi + AMP + fa1coa  (cytosol_0)
   Genes: Photobacterium_phosphoreum_S49_bc44__testmultiplegenomes.RAST.CDS.866 or Photobacterium_phosphoreum_S49_bc44__testmultiplegenomes.RAST.CDS.865 or Photobacterium_phosphoreum_S49_bc44__testmultiplegenomes.RAST.CDS.3969 or Photobacterium_phosphoreum_S49_bc44__testmultiplegenomes.RAST.CDS.1542

272. isotetradecanoyl-lipoteichoic acid synthesis (n=24), linked, glucose substituted, EC 2.4.1.52
   24 UDP-glucose + Isotetradecanoyllipoteichoic acid (n=24), linked, unsubstituted ⇌ 24 UDP + Isotetradecanoyllipoteichoic acid (n=24), linked, glucose substituted  (cytosol_0)
   Genes: Photobacterium_phosphoreum_S49_bc44__testmultiplegenomes.RAST.CDS.2100 or Photobacterium_phosphoreum_S49_bc44__testmultiplegenomes.RAST.CDS.2101

273. nitric oxide, NADPH2:oxygen oxidoreductase, EC 1.14.12.17
   NADPH + 2 O2 + 2 NO → NADP + H+ + 2 Nitrate  (cytosol_0)
   Genes: Photobacterium_phosphoreum_S49_bc44__testmultiplegenomes.RAST.CDS.1643

274. PPTT, EC 2.5.1.-, 2.5.1.33
   Isopentenyldiphosphate + pendp → PPi + H+ + all-trans-Hexaprenyl diphosphate  (cytosol_0)
   Genes: Photobacterium_phosphoreum_S49_bc44__testmultiplegenomes.RAST.CDS.1580

275. trans-hexaprenyltranstransferase, EC 2.5.1.-, 2.5.1.30
   Isopentenyldiphosphate + all-trans-Hexaprenyl diphosphate → PPi + H+ + all-trans-Heptaprenyl diphosphate  (cytosol_0)
   Genes: Photobacterium_phosphoreum_S49_bc44__testmultiplegenomes.RAST.CDS.1580

276. FACOAL170(ISO), EC 6.2.1.3
   ATP + CoA + fa11 → PPi + AMP + fa11coa  (cytosol_0)
   Genes: Photobacterium_phosphoreum_S49_bc44__testmultiplegenomes.RAST.CDS.866 or Photobacterium_phosphoreum_S49_bc44__testmultiplegenomes.RAST.CDS.1542 or Photobacterium_phosphoreum_S49_bc44__testmultiplegenomes.RAST.CDS.865 or Photobacterium_phosphoreum_S49_bc44__testmultiplegenomes.RAST.CDS.3969

277. 4-methyl-3-hydroxy-hexanoyl-ACP hydro-lyase, EC 4.2.1.0
   4-methyl-3-hydroxy-hexanoyl-ACP ⇌ H2O + 4-methyl-trans-hex-2-enoyl-ACP  (cytosol_0)
   Genes: Photobacterium_phosphoreum_S49_bc44__testmultiplegenomes.RAST.CDS.2598 or Photobacterium_phosphoreum_S49_bc44__testmultiplegenomes.RAST.CDS.244

278. isohexadecanoyl-lipoteichoic acid synthesis (n=24), linked, glucose substituted, EC 2.4.1.52
   24 UDP-glucose + Isohexadecanoyllipoteichoic acid (n=24), linked, unsubstituted ⇌ 24 UDP + Isohexadecanoyllipoteichoic acid (n=24), linked, glucose substituted  (cytosol_0)
   Genes: Photobacterium_phosphoreum_S49_bc44__testmultiplegenomes.RAST.CDS.2100 or Photobacterium_phosphoreum_S49_bc44__testmultiplegenomes.RAST.CDS.2101

279. stearoyl-lipoteichoic acid synthesis (n=24), linked, N-acetylglucosamine substituted, EC 2.7.8.-
   24 UDP-N-acetylglucosamine + Stearoyllipoteichoic acid (n=24), linked, unsubstituted ⇌ 24 UDP + Stearoyllipoteichoic acid (n=24), linked, N-acetyl-D-glucosamine  (cytosol_0)
   Genes: Photobacterium_phosphoreum_S49_bc44__testmultiplegenomes.RAST.CDS.1095

280. FACOAL150(ISO), EC 6.2.1.3
   ATP + CoA + fa3 → PPi + AMP + fa3coa  (cytosol_0)
   Genes: Photobacterium_phosphoreum_S49_bc44__testmultiplegenomes.RAST.CDS.1542 or Photobacterium_phosphoreum_S49_bc44__testmultiplegenomes.RAST.CDS.3969 or Photobacterium_phosphoreum_S49_bc44__testmultiplegenomes.RAST.CDS.865 or Photobacterium_phosphoreum_S49_bc44__testmultiplegenomes.RAST.CDS.866

281. isohexadecanoyl-lipoteichoic acid synthesis (n=24), linked, N-acetylglucosamine substituted, EC 2.7.8.-
   24 UDP-N-acetylglucosamine + Isohexadecanoyllipoteichoic acid (n=24), linked, unsubstituted ⇌ 24 UDP + Isohexadecanoyllipoteichoic acid (n=24), linked, N-acetyl-D-glucosamine  (cytosol_0)
   Genes: Photobacterium_phosphoreum_S49_bc44__testmultiplegenomes.RAST.CDS.1095

282. Lysophospholipase L2 (2-acylglycerophosphotidate, n-C14:1), EC 3.1.1.5
   H2O + 2-tetradec-7-enoyl-sn-glycerol 3-phosphate → 2 H+ + Glycerol-3-phosphate + tetradecenoate  (cytosol_0)
   Genes: Photobacterium_phosphoreum_S49_bc44__testmultiplegenomes.RAST.CDS.3793 or Photobacterium_phosphoreum_S49_bc44__testmultiplegenomes.RAST.CDS.2008

283. murein D,D-endopeptidase (murein4px4px4p) (periplasm)
   H2O + three disacharide linked murein units (tetrapeptide crosslinked tetrapeptide (A2pm->D-ala) & tetrapeptide corsslinked tetrapeptide (A2pm->D-ala)) (middle of chain) ⇌ three disacharide linked murein units (tetrapeptide crosslinked tetrapeptide (A2pm->D-ala), one uncrosslinked tetrapaptide) (middle of chain)  (cytosol_0)
   Genes: Photobacterium_phosphoreum_S49_bc44__testmultiplegenomes.RAST.CDS.4422 or Photobacterium_phosphoreum_S49_bc44__testmultiplegenomes.RAST.CDS.2655 or Photobacterium_phosphoreum_S49_bc44__testmultiplegenomes.RAST.CDS.4420 or Photobacterium_phosphoreum_S49_bc44__testmultiplegenomes.RAST.CDS.4421 or Photobacterium_phosphoreum_S49_bc44__testmultiplegenomes.RAST.CDS.274 or Photobacterium_phosphoreum_S49_bc44__testmultiplegenomes.RAST.CDS.1372

284. diacylglycerol kinase (n-C12:0), EC 2.7.1.107
   ATP + 1,2-Diacyl-sn-glycerol didodecanoyl → ADP + 1,2-didodecanoyl-sn-glycerol 3-phosphate  (cytosol_0)
   Genes: Photobacterium_phosphoreum_S49_bc44__testmultiplegenomes.RAST.CDS.4195

285. CDP-diacylglycerol synthetase (n-C12:0), EC 2.7.7.41
   CTP + 1,2-didodecanoyl-sn-glycerol 3-phosphate → PPi + H+ + CDP-1,2-didodecanoylglycerol  (cytosol_0)
   Genes: Photobacterium_phosphoreum_S49_bc44__testmultiplegenomes.RAST.CDS.2590 or Photobacterium_phosphoreum_S49_bc44__testmultiplegenomes.RAST.CDS.2591

286. nucleoside-triphosphatase (XTP), EC 3.6.1.-, 3.6.1.15
   H2O + XTP → Phosphate + H+ + XDP  (cytosol_0)
   Genes: Photobacterium_phosphoreum_S49_bc44__testmultiplegenomes.RAST.CDS.1323

287. Gp4G hydrolase
   H2O + GppppG ⇌ 2 GDP  (cytosol_0)
   Genes: Photobacterium_phosphoreum_S49_bc44__testmultiplegenomes.RAST.CDS.1571

288. Undecaprenyl-diphospho-N-acetylmuramoyl-(N-acetylglucosamine)-, EC 6.3.1.2
   ATP + NH3 + Undecaprenyl-diphospho-N-acetylmuramoyl--N-acetylglucosamine-L-ala-D-glu-meso-2-6-diaminopimeloyl-D-ala-D-ala → ADP + Phosphate + H+ + Undecaprenyl-diphospho-N-acetylmuramoyl-(N-acetylglucosamine)-L-alanyl-D-glutaminyl-meso-2,6-diaminopimeloyl-D-alanyl-D-alanine  (cytosol_0)
   Genes: Photobacterium_phosphoreum_S49_bc44__testmultiplegenomes.RAST.CDS.1776

289. rxn04133
   H2O + 5-Hydroxyisourate → CO2 + H+ + Allantoin  (cytosol_0)
   Genes: unknown gene

290. 3-hydroxyacyl-[acyl-carrier-protein] dehydratase (n-C14:1), EC 4.2.1.61
   (R)-3-hydroxy-cis-myristol-7-eoyl-[acyl-carrier protein] ⇌ H2O + trans-3-cis-7-myristoleoyl-[acyl-carrier protein]  (cytosol_0)
   Genes: Photobacterium_phosphoreum_S49_bc44__testmultiplegenomes.RAST.CDS.2598 or Photobacterium_phosphoreum_S49_bc44__testmultiplegenomes.RAST.CDS.244

291. stearoyl-lipoteichoic acid synthesis (n=24), linked, glucose substituted, EC 2.4.1.52
   24 UDP-glucose + Stearoyllipoteichoic acid (n=24), linked, unsubstituted ⇌ 24 UDP + Stearoyllipoteichoic acid (n=24), linked, glucose substituted  (cytosol_0)
   Genes: Photobacterium_phosphoreum_S49_bc44__testmultiplegenomes.RAST.CDS.2101 or Photobacterium_phosphoreum_S49_bc44__testmultiplegenomes.RAST.CDS.2100

292. myristoyl-lipoteichoic acid synthesis (n=24), linked, N-acetylglucosamine substituted, EC 2.7.8.-
   24 UDP-N-acetylglucosamine + Myristoyllipoteichoic acid (n=24), linked, unsubstituted ⇌ 24 UDP + Myristoyllipoteichoic acid (n=24), linked, N-acetyl-D-glucosamine  (cytosol_0)
   Genes: Photobacterium_phosphoreum_S49_bc44__testmultiplegenomes.RAST.CDS.1095

293. Cystathionine L-homocysteine-lyase (deaminating), EC 4.4.1.8
   H2O + Cystathionine → NH3 + Pyruvate + Homocysteine  (cytosol_0)
   Genes: Photobacterium_phosphoreum_S49_bc44__testmultiplegenomes.RAST.CDS.367

294. 4-amino-2-methyl-5-phosphomethylpyrimidine synthetase
   H2O + NAD + AIR ⇌ NADH + 2 Formate + 4 H+ + 4-Amino-5-phosphomethyl-2-methylpyrimidine  (cytosol_0)
   Genes: Photobacterium_phosphoreum_S49_bc44__testmultiplegenomes.RAST.CDS.1840

295. isotetradecanoyl-Diacylglycerol kinase, EC 2.7.1.107
   ATP + 1,2-Diisotetradecanoyl-sn-glycerol ⇌ ADP + 1,2-diisotetradecanoyl-sn-glycerol 3-phosphate  (cytosol_0)
   Genes: Photobacterium_phosphoreum_S49_bc44__testmultiplegenomes.RAST.CDS.4195

296. isotetradecanoyl-phosphatidate cytidylyltransferase, EC 2.7.7.41
   CTP + 1,2-diisotetradecanoyl-sn-glycerol 3-phosphate → PPi + H+ + CDP-1,2-diisotetradecanoylglycerol  (cytosol_0)
   Genes: Photobacterium_phosphoreum_S49_bc44__testmultiplegenomes.RAST.CDS.2591 or Photobacterium_phosphoreum_S49_bc44__testmultiplegenomes.RAST.CDS.2590

297. isotetradecanoyl-lipoteichoic acid synthesis (n=24), linked, N-acetylglucosamine substituted, EC 2.7.8.-
   24 UDP-N-acetylglucosamine + Isotetradecanoyllipoteichoic acid (n=24), linked, unsubstituted ⇌ 24 UDP + Isotetradecanoyllipoteichoic acid (n=24), linked, N-acetyl-D-glucosamine  (cytosol_0)
   Genes: Photobacterium_phosphoreum_S49_bc44__testmultiplegenomes.RAST.CDS.1095

298. polyphosphate kinase, EC 2.7.4.1
   ATP + PPi + H+ ⇌ ADP + Triphosphate  (cytosol_0)
   Genes: Photobacterium_phosphoreum_S49_bc44__testmultiplegenomes.RAST.CDS.1260

299. Triphosphate phosphohydrolase, EC 3.6.1.1, 3.6.1.25
   H2O + Triphosphate → Phosphate + PPi + 2 H+  (cytosol_0)
   Genes: Photobacterium_phosphoreum_S49_bc44__testmultiplegenomes.RAST.CDS.1520

300. adenylate kinase (Inorganic triphosphate)
   AMP + Triphosphate ⇌ ADP + PPi  (cytosol_0)
   Genes: Photobacterium_phosphoreum_S49_bc44__testmultiplegenomes.RAST.CDS.922

301. rxn42230_c0, EC 2.5.1.17
   2 ATP + Reduced-Flavoproteins + 2 Cbi(II) ⇌ 3 H+ + 2 Triphosphate + 2 Adenosyl cobinamide + Oxidized-Flavoproteins  (cytosol_0)
   Genes: Photobacterium_phosphoreum_S49_bc44__testmultiplegenomes.RAST.CDS.1904 or Photobacterium_phosphoreum_S49_bc44__testmultiplegenomes.RAST.CDS.3048

302. Nucleoside triphosphate pyrophosphorylase (dttp), EC 3.6.1.-
   H2O + TTP → PPi + 2 H+ + dTMP  (cytosol_0)
   Genes: Photobacterium_phosphoreum_S49_bc44__testmultiplegenomes.RAST.CDS.2472

303. diacylglycerol kinase (n-C14:0), EC 2.7.1.107
   ATP + 1,2-Diacyl-sn-glycerol ditetradecanoyl → ADP + 1,2-ditetradecanoyl-sn-glycerol 3-phosphate  (cytosol_0)
   Genes: Photobacterium_phosphoreum_S49_bc44__testmultiplegenomes.RAST.CDS.4195

304. (S)-2-Aceto-2-hydroxybutanoate pyruvate-lyase (carboxylating), EC 2.2.1.6
   2-Oxobutyrate + 2-Hydroxyethyl-ThPP ⇌ TPP + 2-Aceto-2-hydroxybutanoate  (cytosol_0)
   Genes: (Photobacterium_phosphoreum_S49_bc44__testmultiplegenomes.RAST.CDS.1541 or Photobacterium_phosphoreum_S49_bc44__testmultiplegenomes.RAST.CDS.1871) and (Photobacterium_phosphoreum_S49_bc44__testmultiplegenomes.RAST.CDS.1872 or Photobacterium_phosphoreum_S49_bc44__testmultiplegenomes.RAST.CDS.1540)

305. 4-(phosphonooxy)threonine:NAD oxidoreductase, EC 1.1.1.262
   NAD + 4-(Phosphonooxy)-threonine → NADH + CO2 + 3-Amino-2-oxopropyl phosphate  (cytosol_0)
   Genes: Photobacterium_phosphoreum_S49_bc44__testmultiplegenomes.RAST.CDS.1567 or Photobacterium_phosphoreum_S49_bc44__testmultiplegenomes.RAST.CDS.1568

306. diacylglycerol kinase (n-C16:1), EC 2.7.1.107
   ATP + 1,2-Diacyl-sn-glycerol dihexadec-9-enoyl → ADP + 1,2-dihexadec-9-enoyl-sn-glycerol 3-phosphate  (cytosol_0)
   Genes: Photobacterium_phosphoreum_S49_bc44__testmultiplegenomes.RAST.CDS.4195

307. CDP-diacylglycerol synthetase (n-C16:1), EC 2.7.7.41
   CTP + 1,2-dihexadec-9-enoyl-sn-glycerol 3-phosphate → PPi + H+ + CDP-1,2-dihexadec-9-enoylglycerol  (cytosol_0)
   Genes: Photobacterium_phosphoreum_S49_bc44__testmultiplegenomes.RAST.CDS.2591 or Photobacterium_phosphoreum_S49_bc44__testmultiplegenomes.RAST.CDS.2590

308. RXN-13329
   NH3 + Glyoxalate → H2O + Iminoglycine  (cytosol_0)
   Genes: unknown gene

309. enterobactin Fe(III) binding (spontaneous)
   Enterobactin + fe3 → Fe-enterochlin  (extracellular_0)
   Genes: unknown gene

310. 2C methyl D erythritol 2 4 cyclodiphosphate dehydratase
   2-C-methyl-D-erythritol2-4-cyclodiphosphate + H+ + NADH → 1-Hydroxy-2-methyl-2-butenyl 4-diphosphate + NAD + H2O  (cytosol_0)
   Genes: unknown gene

311. LPS heptose kinase I (LPS core synthesis)
   heptosyl-heptosyl-kdo2-lipidA + ATP → ADP + 4 H+ + phospho-heptosyl-heptosyl-kdo2-lipidA  (cytosol_0)
   Genes: unknown gene

312. heptosyltransferase III (LPS core synthesis)
   ADP-L-glycero-D-manno-heptose + phospho-heptosyl-heptosyl-kdo2-lipidA → heptosyl-phospho-heptosyl-heptosyl-kdo2-lipidA + ADP  (cytosol_0)
   Genes: unknown gene

313. LPS heptose kinase II (LPS core synthesis)
   ATP + heptosyl-phospho-heptosyl-heptosyl-kdo2-lipidA → H+ + ADP + phospho-heptosyl-phospho-heptosyl-heptosyl-kdo2-lipidA  (cytosol_0)
   Genes: unknown gene

314. 3-deoxy-D-manno-octulosonic acid transferase III (LPS core biosynthesis)
   phospho-heptosyl-phospho-heptosyl-heptosyl-kdo2-lipidA + CMP-KDO → kdo-phospho-heptosyl-phospho-heptosyl-heptosyl-kdo2-lipidA + H+ + CMP  (cytosol_0)
   Genes: unknown gene

315. rhamnosyltransferase I (LPS core biosynthesis)
   kdo-phospho-heptosyl-phospho-heptosyl-heptosyl-kdo2-lipidA + dTDP-rhamnose + 4 H+ → inner core oligosaccharide lipid A + dTDP  (cytosol_0)
   Genes: unknown gene

316. glucosyltransferase I (LPS core synthesis)
   inner core oligosaccharide lipid A + UDP-glucose → UDP + 4 H+ + glucosyl-inner core oligosaccharide lipid A  (cytosol_0)
   Genes: unknown gene

317. galactosyltransferase I (LPS core synthesis)
   glucosyl-inner core oligosaccharide lipid A + UDP-glucose → galactosyl-glucosyl-inner core oligosaccharide lipid A + UDP  (cytosol_0)
   Genes: unknown gene

318. glucosyltransferase II (LPS core synthesis)
   UDP-glucose + galactosyl-glucosyl-inner core oligosaccharide lipid A → UDP + glucosyl-galactosyl-glucosyl-inner core oligosaccharide lipid A  (cytosol_0)
   Genes: unknown gene

319. glucosyltransferase III (LPS core synthesis)
   glucosyl-galactosyl-glucosyl-inner core oligosaccharide lipid A + UDP-glucose → glucosyl-glucosyl-galactosyl-glucosyl-inner core oligosaccharide lipid A + UDP  (cytosol_0)
   Genes: unknown gene

320. heptosyltransferase IV (LPS core synthesis)
   glucosyl-glucosyl-galactosyl-glucosyl-inner core oligosaccharide lipid A + ADP-L-glycero-D-manno-heptose → ADP + core oligosaccharide lipid A  (cytosol_0)
   Genes: unknown gene

321. biotin-carboxyl-carrier-protein:carbon-dioxide ligase (ADP-forming), EC 6.3.4.14
   ATP + H2CO3 + Holo-[carboxylase] → ADP + Phosphate + H+ + Carboxybiotin-carboxyl-carrier protein  (cytosol_0)
   Genes: (Photobacterium_phosphoreum_S49_bc44__testmultiplegenomes.RAST.CDS.1732 or Photobacterium_phosphoreum_S49_bc44__testmultiplegenomes.RAST.CDS.1733) and Photobacterium_phosphoreum_S49_bc44__testmultiplegenomes.RAST.CDS.1692 and (Photobacterium_phosphoreum_S49_bc44__testmultiplegenomes.RAST.CDS.1693 or Photobacterium_phosphoreum_S49_bc44__testmultiplegenomes.RAST.CDS.1694)

322. Acetyl-CoA:carbon-dioxide ligase (ADP-forming), EC 6.4.1.2
   Acetyl-CoA + Carboxybiotin-carboxyl-carrier protein → Malonyl-CoA + Holo-[carboxylase]  (cytosol_0)
   Genes: (Photobacterium_phosphoreum_S49_bc44__testmultiplegenomes.RAST.CDS.2605 or Photobacterium_phosphoreum_S49_bc44__testmultiplegenomes.RAST.CDS.2606) and Photobacterium_phosphoreum_S49_bc44__testmultiplegenomes.RAST.CDS.2857

323. reduced riboflavin NAD plus oxidoreductase, EC 1.5.1.30, 1.5.1.41
   NADH + 2 H+ + Riboflavin ⇌ NAD + Reduced riboflavin  (cytosol_0)
   Genes: Photobacterium_phosphoreum_S49_bc44__testmultiplegenomes.RAST.CDS.1982

324. reduced-riboflavin:NADP+ oxidoreductase, EC 1.5.1.30, 1.5.1.41
   NADP + Reduced riboflavin ⇌ NADPH + 2 H+ + Riboflavin  (cytosol_0)
   Genes: Photobacterium_phosphoreum_S49_bc44__testmultiplegenomes.RAST.CDS.1982